Organism: Smittium culicis. Proteins placed by automatic annotation (unreviewed entries).

Member: gluconokinase (EC 2.7.1.12). Genes: AYI69_g6996 (A0A1R1XV22), AYI69_g4947 (A0A1R1Y976), AYI70_g1207 (A0A1R1YE55), AYI69_g4087 (A0A1R1YGP9)
  D-gluconate + ATP = 6-phospho-D-gluconate + ADP + H(+) [RHEA:19433]

Pathway: D-gluconate degradation (carbohydrate acid metabolism) in Smittium culicis.
